MapMan bin: Lipid metabolism > fatty acid biosynthesis > acetyl-CoA carboxylation
Species: Beta vulgaris
Database: MapMan bin assignment (PLAZA 5.0)
Identifier: 5.1.3
Parent bin: Lipid metabolism > fatty acid biosynthesis
Child terms with annotated genes: Lipid metabolism > fatty acid biosynthesis > acetyl-CoA carboxylation > monomeric acetyl-CoA carboxylase (1); Lipid metabolism > fatty acid biosynthesis > acetyl-CoA carboxylation > polymeric acetyl-CoA carboxylase complex (10)

Lipid metabolism > fatty acid biosynthesis > acetyl-CoA carboxylation > monomeric acetyl-CoA carboxylase (1):
EL10Ac1g01671

Lipid metabolism > fatty acid biosynthesis > acetyl-CoA carboxylation > polymeric acetyl-CoA carboxylase complex (10):
EL10Ac7g17118, EL10Ac2g04911, EL10Ac8g19477, EL10As12g24027, EL10As5g23477, EL10Ac1g01247, EL10Ac9g21939, EL10As1g23054, EL10Ac1g00534, EL10As15g24119
